Organism: Oncorhynchus mykiss. Proteins placed by automatic annotation (unreviewed entries).

Member: leukotriene-A4 hydrolase (EC 3.3.2.6). Genes: LOC110500254 (A0A8C7PXN1), ENSOMYG00000022876.2 (A0A8C7RE71)
  leukotriene A4 + H2O = leukotriene B4 [RHEA:22324]

Pathway: leukotriene B4 biosynthesis (lipid metabolism) in Oncorhynchus mykiss.
